Nitrogen metabolism in Aquimarina pacifica SW150
Subsystem of EMBL GEMs Aquimarina pacifica SW150, a genome-scale metabolic model of Aquimarina pacifica SW150. It holds 8 reactions and 5 genes.
The model file names no subsystems; reactions are grouped by the subsystem or pathway that their identifiers have in BiGG, VMH, KEGG or MetaCyc, so a group may be only a fragment of its pathway.

reaction | equation | compartment | EC | gene rule | PMID
Allantoinase | Allantoin + H2O -> Allantoate + H+ | cytosol | 3.5.2.5 | WP_025743406.1 | -
Cyanate aminohydrolase | Cyanate + 3 H+ + Bicarbonate -> 2 CO2 + Ammonium | cytosol | 4.2.1.104 | WP_025743276.1 | -
GLYCL 2 | CO2 + 5,10-Methylenetetrahydrofolate + NADH + Ammonium -> Glycine + NAD+ + 5,6,7,8-Tetrahydrofolate | cytosol | 2.1.2.10 | WP_025740406.1 | -
Carboxylic acid dissociation | CO2 + H2O <-> Carbonic acid | cytosol | - | WP_025743688.1 | -
Ferredoxin-nitrate reductase | 2 H+ + Nitrate + 2 Reduced ferredoxin -> H2O + Nitrite + 2 Oxidized ferredoxin | cytosol | 1.7.7.2 | WP_025739638.1 | -
Nitrite Reductase (Ubiquinole-8, periplasm) | 3 Ubiquinol-8 [cytosol] + 2 H+ [periplasm] + Nitrite [periplasm] -> 3 Ubiquinone-8 [cytosol] + 2 H2O [periplasm] + Ammonium [periplasm] | several | - | - | -
Nitrite Reductase (Menaquinole-8, periplasm) | 3 Menaquinol 8 [cytosol] + 2 H+ [periplasm] + Nitrite [periplasm] -> 3 Menaquinone 8 [cytosol] + 2 H2O [periplasm] + Ammonium [periplasm] | several | - | - | -
Ureidoglycolate hydrolase | 2 H+ + H2O + (-)-Ureidoglycolate -> CO2 + Glyoxylate + 2 Ammonium | cytosol | 3.5.3.19 | - | -